Pathway: Polyketide sugar unit biosynthesis - Bacteroides caccae
KEGG pathway bcac00523
Organism: Bacteroides caccae (Prokaryotes > Bacteria > Bacteroidota > Bacteroides)
Derived from the reference map by orthology, which does not show that the pathway is active here.
Class: Metabolism > Metabolism of terpenoids and polyketides

## dTDP-L-Rha biosynthesis, Glc-1P => dTDP-L-Rha (module M00793, complete in this genome)
1. D-Glucose 1-phosphate => dTDP-glucose. dTTP + D-Glucose 1-phosphate <=> Diphosphate + dTDP-glucose (R02328, EC 2.7.7.24). Catalysed by glucose-1-phosphate thymidylyltransferase: rfbA (CGC64_17965).
2. dTDP-glucose => dTDP-4-oxo-6-deoxy-D-glucose. dTDP-glucose <=> dTDP-4-oxo-6-deoxy-D-glucose + H2O (R06513, EC 4.2.1.46). Catalysed by dTDP-glucose 4,6-dehydratase: rfbB (CGC64_17960).
3. dTDP-4-oxo-6-deoxy-D-glucose <=> dTDP-4-dehydro-beta-L-rhamnose (R06514, EC 5.1.3.13). Catalysed by dTDP-4-dehydrorhamnose 3,5-epimerase: rfbC (CGC64_13440), rfbC (CGC64_13050).
4. dTDP-4-dehydro-beta-L-rhamnose => dTDP-L-rhamnose. dTDP-L-rhamnose + NADP+ <=> dTDP-4-dehydro-beta-L-rhamnose + NADPH + H+ (R02777, EC 1.1.1.133). Catalysed by dTDP-4-dehydrorhamnose reductase: rfbD (CGC64_16745), CGC64_12655.

## Modules complete in this genome
  dTDP-L-Rha biosynthesis, Glc-1P => dTDP-L-Rha (M00793)
